Protoporphyrin-IX biosynthesis in Lichtheimia corymbifera JMRC:FSU:9682

Class: Porphyrin-containing compound metabolism. Proteins placed by automatic annotation (unreviewed entries).

Sub-pathway: 5-aminolevulinate from glycine
Step 1 of 1: 5-aminolevulinate synthase (EC 2.3.1.37). Genes: LCOR_04496.1 (A0A068RSW6)
  succinyl-CoA + glycine + H(+) = 5-aminolevulinate + CO2 + CoA [RHEA:12921]

Sub-pathway: coproporphyrinogen-III from 5-aminolevulinate
Step 4 of 4: uroporphyrinogen decarboxylase (EC 4.1.1.37). Genes: LCOR_01756.1 (A0A068RJA2)
  uroporphyrinogen III + 4 H(+) = coproporphyrinogen III + 4 CO2 [RHEA:19865]
  uroporphyrinogen I + 4 H(+) = coproporphyrinogen I + 4 CO2 [RHEA:31239]

Sub-pathway: protoporphyrin-IX from protoporphyrinogen-IX
Step 1 of 1: protoporphyrinogen oxidase (EC 1.3.3.4). Genes: LCOR_03369.1 (A0A068RNP7)
  protoporphyrinogen IX + 3 O2 = protoporphyrin IX + 3 H2O2 [RHEA:25576]

Not placed at a step:
Other members. Genes: LCOR_02716.1 (A0A068RLM0), LCOR_02959.1 (A0A068RNX7), LCOR_07034.1 (A0A068S1T5)
